One subsystem of 1234680.3 (emmamglass/ProbioticsAndWomensHealth), a genome-scale metabolic model of Streptococcus rubneri: 17 reactions and 11 genes.
The model file names no subsystems; reactions are grouped by the subsystem or pathway that their identifiers have in BiGG, VMH, KEGG or MetaCyc, so a group may be only a fragment of its pathway.
Gene identifiers with a prefix, such as lrn:CMV25_06685, appear to be sequence matches in KEGG and can belong to other species.

1. Valine--Pyruvate Aminotransferase, EC 2.6.1.66
   L-Valine + Pyruvate <-> 3-Methyl-2-oxobutanoate + L-Alanine  (cytosol)
   Genes: lrn:CMV25_06685 or sig:N596_05350

2. 2-Isopropylmalate Synthase, EC 2.3.3.13, 4.1.3.12
   H2O + Acetyl-CoA + 3-Methyl-2-oxobutanoate -> 2-Isopropylmalate + CoA + H+  (cytosol)
   Genes: stra:ATM98_02125 or cdy:F3K33_10860

3. Isopropylmalate Isomerase, EC 4.2.1.33
   2-Isopropylmalate <-> H2O + 2-Isopropylmaleate  (cytosol)
   Genes: sig:N596_02120 or stra:ATM98_02140

4. Isopropylmalate Isomerase, EC 4.2.1.33
   3-Isopropylmalate <-> 2-Isopropylmaleate + H2O  (cytosol)
   Genes: sig:N596_02120 or stra:ATM98_02140

5. (S)-2-acetolactate pyruvate-lyase (carboxylating), EC 2.2.1.6, 4.1.3.18
   2 Pyruvate + H+ -> CO2 + (2S)-2-hydroxy-2-methyl-3-oxobutanoate  (cytosol)
   Genes: sig:N596_09145 or sig:N596_09140

6. (R)-2,3-Dihydroxy-3-methylbutanoate:NADP+ oxidoreductase (isomerizing), EC 1.1.1.86
   NADPH + H+ + (2S)-2-hydroxy-2-methyl-3-oxobutanoate <-> NADP + (2R)-2,3-dihydroxy-3-methylbutanoate  (cytosol)
   Genes: sip:N597_01030

7. (R)-2,3-Dihydroxy-3-methylbutanoate hydro-lyase, EC 4.2.1.9
   (2R)-2,3-dihydroxy-3-methylbutanoate -> H2O + 3-Methyl-2-oxobutanoate  (cytosol)
   Genes: stra:ATM98_07430

8. (S)-2-Acetolactate methylmutase, EC 1.1.1.86, 5.4.99.3
   (2S)-2-hydroxy-2-methyl-3-oxobutanoate <-> 2-Oxo-3-hydroxyisovalerate  (cytosol)
   Genes: sip:N597_01030

9. (R)-2,3-Dihydroxy-3-methylbutanoate:NADP+ oxidoreductase, EC 1.1.1.86
   NADP + 2,3-Dihydroxy-isovalerate <-> NADPH + H+ + 2-Oxo-3-hydroxyisovalerate  (cytosol)
   Genes: sip:N597_01030

10. Dihydroxy-Acid Dehydratase, EC 4.2.1.9
   2,3-Dihydroxy-3-methylvalerate -> H2O + 3MOP  (cytosol)
   Genes: stra:ATM98_07430

11. (R)-2,3-Dihydroxy-3-methylpentanoate:NADP+ oxidoreductase, EC 1.1.1.86
   NADP + 2,3-Dihydroxy-3-methylvalerate <-> NADPH + H+ + (R)-3-Hydroxy-3-methyl-2-oxopentanoate  (cytosol)
   Genes: sip:N597_01030

12. (S)-2-Aceto-2-hydroxybutanoate:NADP+ oxidoreductase (isomerizing), EC 1.1.1.86, 5.4.99.3
   2-Aceto-2-hydroxybutanoate <-> (R)-3-Hydroxy-3-methyl-2-oxopentanoate  (cytosol)
   Genes: sip:N597_01030

13. (R)-2-Methylmalate Hydro-Lyase, EC 4.2.1.35
   D-Citramalate <-> H2O + Citraconate  (cytosol)
   Genes: sig:N596_02120 or stra:ATM98_02140

14. 2-methylmaleate hydratase
   Citraconate + H2O <-> D-erythro-3-Methylmalate  (cytosol)
   Genes: sig:N596_02120 or stra:ATM98_02140

15. (2R,3S)-3-methylmalate:NAD+ oxidoreductase, EC 1.1.1.85
   NAD + D-erythro-3-Methylmalate -> NADH + CO2 + 2-Oxobutyrate  (cytosol)
   Genes: stra:ATM98_02130

16. Acetolactate Synthase, EC 2.2.1.6
   Pyruvate + H+ + 2-Oxobutyrate <-> CO2 + 2-Aceto-2-hydroxybutanoate  (cytosol)
   Genes: sig:N596_09145 or sig:N596_09140

17. (2R,3S)-3-isopropylmalate:NAD+ oxidoreductase, EC 1.1.1.85
   NAD + 3-Isopropylmalate <-> 2-isopropyl-3-oxosuccinate + NADH + H+  (cytosol)
   Genes: stra:ATM98_02130

Genes: lrn:CMV25_06685, sig:N596_05350, sig:N596_09145, sig:N596_09140, stra:ATM98_07430, stra:ATM98_02125, cdy:F3K33_10860, sip:N597_01030, sig:N596_02120, stra:ATM98_02140, stra:ATM98_02130

Subsystem: Valine, leucine and isoleucine biosynthesis